A KEGG organism pathway
Organism: Salmonella bongori NCTC 12419 (Prokaryotes > Bacteria > Enterobacteria > Salmonella)
The steps and any description are KEGG's general ones. This genome's genes are matched to them by orthology.

[Genes]
  rpoB (SBG_3632): DNA-directed RNA polymerase, beta-subunit [K03043; EC 2.7.7.6]
  rpoC (SBG_3633): DNA-directed RNA polymerase, beta'-subunit [K03046; EC 2.7.7.6]
  rpoA (SBG_3025): DNA-directed RNA polymerase alpha chain [K03040; EC 2.7.7.6]
  rpoZ (SBG_3322): DNA-directed RNA polymerase omega chain [K03060; EC 2.7.7.6]

Name of this pathway: RNA polymerase - Salmonella bongori NCTC 12419
KEGG pathway sbg03020
Class: Genetic Information Processing > Transcription
